A KEGG organism pathway
Organism: Acidobacterium capsulatum (Prokaryotes > Bacteria > Acidobacteriota > Acidobacterium)
Projected from a reference pathway through KEGG orthologs, so not all of it need apply to this organism.

Genes:
- ACP_3581: tRNA-Met [K14230]
- ACP_3601: tRNA-Met [K14230]
- ACP_3604: tRNA-Met [K14230]
- dnaK (ACP_0797): chaperone protein DnaK [K04043]
- hscA (ACP_2549): Fe-S protein assembly chaperone HscA [K04043]
- groL (ACP_0721): chaperonin GroEL [K04077; EC 5.6.1.7]

Name of this pathway: Integrated stress response (ISR) signaling pathway - Acidobacterium capsulatum
KEGG pathway aca04156
Class: Cellular Processes > Cell growth and death
